Organism: Micromonas commoda
Source: MapMan bin assignment (PLAZA 5.0)

Genes assigned to this bin (1):
- MCO03G066

MapMan bin: Cell cycle organisation > organelle division > plastid division > dynamin-like protein (ARC5)
Identifier: 13.6.1.3
Parent bin: Cell cycle organisation > organelle division > plastid division
